Pathway: Vancomycin resistance - Neisseria weixii
KEGG pathway nwx01502
Organism: Neisseria weixii (Prokaryotes > Bacteria > Betaproteobacteria > Neisseria)
Projected from a reference pathway through KEGG orthologs, so not all of it need apply to this organism.
Class: Human Diseases > Drug resistance: antimicrobial

Genes:
CGZ65_12060: D-alanine--D-alanine ligase [K01921; EC 6.3.2.4]
CGZ65_12090: phospho-N-acetylmuramoyl-pentapeptide-transferase [K01000; EC 2.7.8.13]
murG (CGZ65_12070): undecaprenyldiphospho-muramoylpentapeptide beta-N-acetylglucosaminyltransferase [K02563; EC 2.4.1.227]
